Starch biosynthesis in Gossypium armourianum

Class: Glycan biosynthesis. Proteins placed by automatic annotation (unreviewed entries).

Member: glucose-1-phosphate adenylyltransferase (EC 2.7.7.27). Genes: Goarm_009107 (A0A7J9JRZ1), Goarm_000223 (A0A7J9K9H2), Goarm_005808 (A0A7J9KDG5)
  alpha-D-glucose 1-phosphate + ATP + H(+) = ADP-alpha-D-glucose + diphosphate [RHEA:12120]
Member: starch synthase (EC 2.4.1.21). Genes: Goarm_008954 (A0A7J9JRJ8), Goarm_002715 (A0A7J9K146), Goarm_002870 (A0A7J9K1G3), Goarm_001618 (A0A7J9K5S0)
  [(1->4)-alpha-D-glucosyl](n) + ADP-alpha-D-glucose = [(1->4)-alpha-D-glucosyl](n+1) + ADP + H(+) [RHEA:18189]
Other members. Genes: Goarm_011229 (A0A7J9IWX6), Goarm_012871 (A0A7J9J1B0), Goarm_015100 (A0A7J9J8G0), Goarm_007538 (A0A7J9JM33)
